Na+-translocating Fd:NADH oxidoreductase in Rubrivivax gelatinosus IL144

Genome GCF_000284255.1 (Betaproteobacteria); 6 of 6 orthologous groups present.

- RnfA, Na+-translocating ferredoxin:NAD+ oxidoreductase RNF, RnfA subunit (COG4657; EC 7.2.1.2): RGE_RS10250 (WP_014428306.1, 193 aa)
  2 reduced [2Fe-2S]-[ferredoxin] + Na(+)(in) + NAD(+) + H(+) = 2 oxidized [2Fe-2S]-[ferredoxin] + Na(+)(out) + NADH
- RnfB, Na+-translocating ferredoxin:NAD+ oxidoreductase RNF, RnfB subunit (COG2878; EC 7.2.1.2): RGE_RS07545 (WP_014427745.1, 222 aa), RGE_RS10220 (WP_014428300.1, 292 aa)
  2 reduced [2Fe-2S]-[ferredoxin] + Na(+)(in) + NAD(+) + H(+) = 2 oxidized [2Fe-2S]-[ferredoxin] + Na(+)(out) + NADH
- RnfC, Na+-translocating ferredoxin:NAD+ oxidoreductase  RNF, RnfC subunit (COG4656; EC 7.2.1.2): RGE_RS10230 (WP_014428302.1, 462 aa)
  2 reduced [2Fe-2S]-[ferredoxin] + Na(+)(in) + NAD(+) + H(+) = 2 oxidized [2Fe-2S]-[ferredoxin] + Na(+)(out) + NADH
- RnfD, Na+-translocating ferredoxin:NAD+ oxidoreductase  RNF, RnfD subunit (COG4658; EC 7.2.1.2): RGE_RS10235 (WP_014428303.1, 381 aa)
  2 reduced [2Fe-2S]-[ferredoxin] + Na(+)(in) + NAD(+) + H(+) = 2 oxidized [2Fe-2S]-[ferredoxin] + Na(+)(out) + NADH
- RnfE, Na+-translocating ferredoxin:NAD+ oxidoreductase  RNF, RnfE subunit (COG4660; EC 7.2.1.2): RGE_RS10245 (WP_198408843.1, 228 aa)
  2 reduced [2Fe-2S]-[ferredoxin] + Na(+)(in) + NAD(+) + H(+) = 2 oxidized [2Fe-2S]-[ferredoxin] + Na(+)(out) + NADH
- RnfG, Na+-translocating ferredoxin:NAD+ oxidoreductase RNF, RnfG subunit (COG4659; EC 7.2.1.2): RGE_RS10240 (WP_014428304.1, 213 aa)
  2 reduced [2Fe-2S]-[ferredoxin] + Na(+)(in) + NAD(+) + H(+) = 2 oxidized [2Fe-2S]-[ferredoxin] + Na(+)(out) + NADH
